A KEGG organism pathway
Organism: Caballeronia sp. SBC2 (Prokaryotes > Bacteria > Betaproteobacteria > Caballeronia)
Genes are placed on KEGG's reference pathway by orthology. The organism may not use every step.

Interactions and regulation (reference wiring, genes placed by orthology)
  Key: -> activation, -| inhibition, => induced expression, =| repressed expression, --- binding, -+- dissociation, ..> indirect effect, -/- lost interaction, ... state change.
  cheA/SBC2_46380 [cheA] -> cheY_1/cheY_2/cheY_3; cheB_2 group (cheB_2, cheB2, cheB_9, cheB_12, cheB_3, cheB_8, rcsC_18, cheB_10, cheB_11, rcsC_27); cheV_1/cheV_2 (phosphorylation)
  cheB_2 group -> tsr_6 (demethylation, inhibition)
  tsr_6 -> the complex of cheW_1/cheW_2 + cheA/SBC2_46380 [cheA]
  cheY_1/cheY_2/cheY_3 ..> the complex of fliN + fliM_1/fliM_2 + fliG
  the complex of fliN + fliM_1/fliM_2 + fliG ..> the complex of motA_1/pomA/motA_2 + motB_1/pal_7/motB_2
  cheD -> tsr_6
  cheR_1 group (cheR_1, cheR_2, cheR1, cheB_3, cheB_8, rcsC_18, cheB_10, cheB_11, rcsC_27) -> tsr_6 (methylation, inhibition)
  cheZ -| cheY_1/cheY_2/cheY_3 (dephosphorylation)
  fliN -| cheY_1/cheY_2/cheY_3 (dephosphorylation)
  D-Ribose -> rbsB_1 group (rbsB_1, alsB_1, purR_1, alsB_2, alsB_3, alsB_4, ytfQ_2, thpA_1, thpA_2, rbsB_2, SBC2_38840 [rbsB], SBC2_54230 [rbsB], SBC2_68850 [rbsB])
  Dipeptide -> dppA_1 group (dppA_1, dppA_2, dppA_6, gsiB_4)
  Serine -> tsr_6

Genes
  cheR_1 (SBC2_02120): Chemotaxis protein methyltransferase [K00575; EC 2.1.1.80]
  cheR_2 (SBC2_70230): Chemotaxis protein methyltransferase [K00575; EC 2.1.1.80]
  cheR1 (SBC2_77300): Chemotaxis protein methyltransferase 1 [K00575; EC 2.1.1.80]
  fliG (SBC2_34680): flagellar motor switch protein FliG [K02410]
  fliM_1 (SBC2_34750): flagellar motor switch protein FliM [K02416]
  fliM_2 (SBC2_80140): flagellar motor switch protein FliM [K02416]
  fliN (SBC2_34760): flagellar motor switch protein FliN [K02417]
  motA_1 (SBC2_02060): chemotaxis protein MotA [K02556]
  pomA (SBC2_53310): chemotaxis protein MotA [K02556]
  motA_2 (SBC2_59120): chemotaxis protein MotA [K02556]
  motB_1 (SBC2_02070): chemotaxis protein MotB [K02557]
  pal_7 (SBC2_53320): chemotaxis protein MotB [K02557]
  motB_2 (SBC2_59110): chemotaxis protein MotB [K02557]
  cheA (SBC2_02090): Chemotaxis protein CheA [K03407; EC 2.7.13.3]
  SBC2_46380: Four helix bundle sensory module for signal transduction [K03407; EC 2.7.13.3]
  cheW_1 (SBC2_02100): purine-binding chemotaxis protein CheW [K03408]
  cheW_2 (SBC2_72940): purine-binding chemotaxis protein CheW [K03408]
  cheD (SBC2_02130): Chemoreceptor glutamine deamidase CheD [K03411; EC 3.5.1.44]
  cheB_2 (SBC2_02140): Protein-glutamate methylesterase/protein-glutamine glutaminase [K03412; EC 3.1.1.61, 3.5.1.44]
  cheB2 (SBC2_70220): Protein-glutamate methylesterase/protein-glutamine glutaminase of group 2 operon [K03412; EC 3.1.1.61, 3.5.1.44]
  cheB_9 (SBC2_74270): Protein-glutamate methylesterase/protein-glutamine glutaminase [K03412; EC 3.1.1.61, 3.5.1.44]
  cheB_12 (SBC2_79130): Protein-glutamate methylesterase/protein-glutamine glutaminase [K03412; EC 3.1.1.61, 3.5.1.44]
  cheY_1 (SBC2_02080): two-component system, chemotaxis family, chemotaxis protein CheY [K03413]
  cheY_2 (SBC2_02150): two-component system, chemotaxis family, chemotaxis protein CheY [K03413]
  cheY_3 (SBC2_46340): two-component system, chemotaxis family, chemotaxis protein CheY [K03413]
  cheZ (SBC2_02160): chemotaxis protein CheZ [K03414]
  cheV_1 (SBC2_58130): two-component system, chemotaxis family, chemotaxis protein CheV [K03415]
  cheV_2 (SBC2_80150): two-component system, chemotaxis family, chemotaxis protein CheV [K03415]
  tsr_6 (SBC2_62900): Methyl-accepting chemotaxis protein I [K05874]
  rbsB_1 (SBC2_07330): ribose transport system substrate-binding protein [K10439]
  alsB_1 (SBC2_11040): ribose transport system substrate-binding protein [K10439]
  purR_1 (SBC2_18820): ribose transport system substrate-binding protein [K10439]
  alsB_2 (SBC2_19870): ribose transport system substrate-binding protein [K10439]
  SBC2_38840: ribose transport system substrate-binding protein [K10439]
  alsB_3 (SBC2_44510): ribose transport system substrate-binding protein [K10439]
  alsB_4 (SBC2_49350): ribose transport system substrate-binding protein [K10439]
  SBC2_54230: ribose transport system substrate-binding protein [K10439]
  ytfQ_2 (SBC2_60210): ribose transport system substrate-binding protein [K10439]
  thpA_1 (SBC2_63290): ribose transport system substrate-binding protein [K10439]
  SBC2_68850: ribose transport system substrate-binding protein [K10439]
  thpA_2 (SBC2_72960): ribose transport system substrate-binding protein [K10439]
  rbsB_2 (SBC2_75560): ribose transport system substrate-binding protein [K10439]
  dppA_1 (SBC2_01900): dipeptide transport system substrate-binding protein [K12368]
  dppA_2 (SBC2_34500): dipeptide transport system substrate-binding protein [K12368]
  dppA_6 (SBC2_66380): dipeptide transport system substrate-binding protein [K12368]
  gsiB_4 (SBC2_81850): dipeptide transport system substrate-binding protein [K12368]
  cheB_3 (SBC2_12380): Protein-glutamate methylesterase/protein-glutamine glutaminase [K13924; EC 2.1.1.80, 3.1.1.61]
  cheB_8 (SBC2_62930): Protein-glutamate methylesterase/protein-glutamine glutaminase [K13924; EC 2.1.1.80, 3.1.1.61]
  rcsC_18 (SBC2_66340): Sensor histidine kinase RcsC [K13924; EC 2.1.1.80, 3.1.1.61]
  cheB_10 (SBC2_74810): Protein-glutamate methylesterase/protein-glutamine glutaminase [K13924; EC 2.1.1.80, 3.1.1.61]
  cheB_11 (SBC2_78160): Protein-glutamate methylesterase/protein-glutamine glutaminase [K13924; EC 2.1.1.80, 3.1.1.61]
  rcsC_27 (SBC2_80860): Sensor histidine kinase RcsC [K13924; EC 2.1.1.80, 3.1.1.61]

This pathway is Bacterial chemotaxis - Caballeronia sp. SBC2.
KEGG pathway caba02030
Class: Cellular Processes > Cell motility
